Organism: Pseudomonas brassicae. Proteins placed by automatic annotation (unreviewed entries).

Sub-pathway: sulfite from sulfate
Step 1 of 3: sulfate adenylyltransferase (EC 2.7.7.4). Genes: cysD (G3436_08505, A0A6B3NP82)
  sulfate + ATP + H(+) = adenosine 5'-phosphosulfate + diphosphate [RHEA:18133]

Pathway: hydrogen sulfide biosynthesis (sulfur metabolism) in Pseudomonas brassicae.
